A KEGG organism pathway
Organism: Peribacillus sedimenti (Prokaryotes > Bacteria > Bacilli > Peribacillus)
Derived from the reference map by orthology, which does not show that the pathway is active here.
Only part of this genome's gene assignments is listed here.

Reactions
* L-Tyrosine <=> 3-(4-Hydroxyphenyl)pyruvate. L-Tyrosine + 2-Oxoglutarate <=> 3-(4-Hydroxyphenyl)pyruvate + L-Glutamate (R00734, EC 2.6.1.1, 2.6.1.9). Catalysed by aspartate aminotransferase: V1500_17915; histidinol-phosphate aminotransferase: hisC (V1500_18050).

The pathway described above: Novobiocin biosynthesis - Peribacillus sedimenti
KEGG pathway pesi00401
Class: Metabolism > Biosynthesis of other secondary metabolites
